Pathway: Pentose phosphate pathway - Providencia alcalifaciens
KEGG pathway pala00030
Organism: Providencia alcalifaciens (Prokaryotes > Bacteria > Enterobacteria > Providencia)
The steps and any description are KEGG's general ones. This genome's genes are matched to them by orthology.
Class: Metabolism > Carbohydrate metabolism

The pentose phosphate pathway is a process of glucose turnover that produces NADPH as reducing equivalents and pentoses as essential parts of nucleotides. There are two different phases in the pathway. One is irreversible oxidative phase in which glucose-6P is converted to ribulose-5P by oxidative decarboxylation, and NADPH is generated. The other is reversible non-oxidative phase in which phosphorylated sugars are interconverted to generate xylulose-5P, ribulose-5P, and ribose-5P. Phosphoribosyl pyrophosphate (PRPP) formed from ribose-5P is an activated compound used in the biosynthesis of histidine and purine/pyrimidine nucleotides. This pathway map also shows the Entner-Doudoroff pathway where 6-P-gluconate is dehydrated and then cleaved into pyruvate and glyceraldehyde-3P.

Pentose phosphate pathway (Pentose phosphate cycle) (module M00004, complete in this genome)
Step 1: beta-D-Glucose 6-phosphate => D-Glucono-1,5-lactone 6-phosphate. beta-D-Glucose 6-phosphate + NADP+ <=> D-Glucono-1,5-lactone 6-phosphate + NADPH + H+ (R02736, EC 1.1.1.363, 1.1.1.49). Catalysed by glucose-6-phosphate 1-dehydrogenase: zwf (CO695_15140), zwf (CO695_15460). Alternatively: beta-D-Glucose 6-phosphate + NAD+ <=> D-Glucono-1,5-lactone 6-phosphate + NADH + H+ (R10907, EC 1.1.1.363). Catalysed by glucose-6-phosphate 1-dehydrogenase: zwf.
Step 2: D-Glucono-1,5-lactone 6-phosphate => 6-Phospho-D-gluconate. D-Glucono-1,5-lactone 6-phosphate + H2O <=> 6-Phospho-D-gluconate (R02035, EC 3.1.1.31). Catalysed by 6-phosphogluconolactonase: CO695_18315.
Step 3: 6-Phospho-D-gluconate => D-Ribulose 5-phosphate. 6-Phospho-D-gluconate + NADP+ <=> D-Ribulose 5-phosphate + CO2 + NADPH + H+ (R01528, EC 1.1.1.44). Catalysed by 6-phosphogluconate dehydrogenase: gnd (CO695_15465), CO695_18030. Alternatively: 6-Phospho-D-gluconate + NAD+ <=> D-Ribulose 5-phosphate + CO2 + NADH + H+ (R10221, EC 1.1.1.343). Catalysed by 6-phosphogluconate dehydrogenase: gnd, CO695_18030.
Step 4: D-Ribulose 5-phosphate <=> D-Xylulose 5-phosphate (R01529, EC 5.1.3.1). Catalysed by ribulose-phosphate 3-epimerase: CO695_04345.
Step 5: From the product of step 3: D-Ribulose 5-phosphate <=> D-Ribose 5-phosphate. D-Ribose 5-phosphate <=> D-Ribulose 5-phosphate (R01056, EC 5.3.1.6). Catalysed by ribose 5-phosphate isomerase A: CO695_10145.
Step 6: D-Ribose 5-phosphate + D-Xylulose 5-phosphate <=> Sedoheptulose 7-phosphate + D-Glyceraldehyde 3-phosphate. Sedoheptulose 7-phosphate + D-Glyceraldehyde 3-phosphate <=> D-Ribose 5-phosphate + D-Xylulose 5-phosphate (R01641, EC 2.2.1.1). Catalysed by transketolase: tkt (CO695_01095).
Step 7: Sedoheptulose 7-phosphate + D-Glyceraldehyde 3-phosphate <=> D-Erythrose 4-phosphate + D-Fructose 6-phosphate (R08575, EC 2.2.1.2). Catalysed by transaldolase: tal (CO695_01625).
Step 8: D-Erythrose 4-phosphate + D-Xylulose 5-phosphate <=> D-Fructose 6-phosphate + D-Glyceraldehyde 3-phosphate. D-Fructose 6-phosphate + D-Glyceraldehyde 3-phosphate <=> D-Erythrose 4-phosphate + D-Xylulose 5-phosphate (R01067, EC 2.2.1.1). Catalysed by transketolase: tkt.
Step 9: D-Fructose 6-phosphate <=> alpha-D-Glucose 6-phosphate. alpha-D-Glucose 6-phosphate <=> D-Fructose 6-phosphate (R13199, EC 5.3.1.9). Catalysed by glucose-6-phosphate isomerase: CO695_02705.
Step 10: alpha-D-Glucose 6-phosphate <=> beta-D-Glucose 6-phosphate (R02739, EC 5.3.1.9). Catalysed by glucose-6-phosphate isomerase: CO695_02705.

Entner-Doudoroff pathway, glucose-6P => glyceraldehyde-3P + pyruvate (module M00008, complete in this genome)
Step 1: beta-D-Glucose 6-phosphate => D-Glucono-1,5-lactone 6-phosphate. Reaction R02736 (zwf), as in step 1 of module M00004.
Step 2: D-Glucono-1,5-lactone 6-phosphate => 6-Phospho-D-gluconate. Reaction R02035 (CO695_18315), as in step 2 of module M00004.
Step 3: 6-Phospho-D-gluconate => 2-Dehydro-3-deoxy-6-phospho-D-gluconate. 6-Phospho-D-gluconate <=> 2-Dehydro-3-deoxy-6-phospho-D-gluconate + H2O (R02036, EC 4.2.1.12). Catalysed by phosphogluconate dehydratase: edd (CO695_02755).
Step 4: 2-Dehydro-3-deoxy-6-phospho-D-gluconate <=> D-Glyceraldehyde 3-phosphate + Pyruvate (R05605, EC 4.1.2.14). Catalysed by 2-dehydro-3-deoxyphosphogluconate aldolase / (4S)-4-hydroxy-2-oxoglutarate aldolase: CO695_02760.

Formaldehyde assimilation, ribulose monophosphate pathway (module M00345, partly present)
Step 1: D-Ribulose 5-phosphate + Formaldehyde <=> D-arabino-Hex-3-ulose 6-phosphate. Reaction R05338. No gene is listed for this step.
Step 2: D-arabino-Hex-3-ulose 6-phosphate <=> D-Fructose 6-phosphate. Reaction R05339. No gene is listed for this step.
Step 3: D-Fructose 6-phosphate => D-Fructose 1,6-bisphosphate. ATP + D-Fructose 6-phosphate <=> ADP + D-Fructose 1,6-bisphosphate (R00756, EC 2.7.1.11). Catalysed by 6-phosphofructokinase 1: pfkA (CO695_05105).
Step 4: D-Fructose 1,6-bisphosphate <=> D-Glyceraldehyde 3-phosphate. D-Fructose 1,6-bisphosphate <=> Glycerone phosphate + D-Glyceraldehyde 3-phosphate (R01068, EC 4.1.2.13). Catalysed by fructose-bisphosphate aldolase, class II: CO695_01080.

Further reactions
- D-Ribose 5-phosphate <=> 5-Phospho-alpha-D-ribose 1-diphosphate. ATP + D-Ribose 5-phosphate <=> AMP + 5-Phospho-alpha-D-ribose 1-diphosphate (R01049, EC 2.7.6.1). Catalysed by ribose-phosphate pyrophosphokinase: CO695_15435.
- D-Fructose 1,6-bisphosphate => D-Fructose 6-phosphate. D-Fructose 1,6-bisphosphate + H2O <=> D-Fructose 6-phosphate + Orthophosphate (R00762, EC 3.1.3.11). Catalysed by fructose-1,6-bisphosphatase II: glpX (CO695_16345); fructose-1,6-bisphosphatase I: CO695_06160.
- alpha-D-Glucose 6-phosphate <=> beta-D-Fructose 6-phosphate (R02740, EC 5.3.1.9). Catalysed by glucose-6-phosphate isomerase: CO695_02705.
- D-Gluconic acid => 6-Phospho-D-gluconate. ATP + D-Gluconic acid <=> ADP + 6-Phospho-D-gluconate (R01737, EC 2.7.1.12). Catalysed by gluconokinase: CO695_02590.
- D-Ribose <=> D-Ribose 5-phosphate. ATP + D-Ribose <=> ADP + D-Ribose 5-phosphate (R01051, EC 2.7.1.15). Catalysed by ribokinase: rbsK (CO695_02235), CO695_04445.
- alpha-D-Ribose 1-phosphate <=> D-Ribose 5-phosphate (R01057, EC 5.4.2.2, 5.4.2.7). Catalysed by phosphoglucomutase: CO695_17430; phosphopentomutase: deoB (CO695_01795).
- 2-Deoxy-D-ribose 1-phosphate <=> 2-Deoxy-D-ribose 5-phosphate (R02749, EC 5.4.2.7). Catalysed by phosphopentomutase: deoB.
- 2-Deoxy-D-ribose 5-phosphate <=> D-Glyceraldehyde 3-phosphate. 2-Deoxy-D-ribose 5-phosphate <=> D-Glyceraldehyde 3-phosphate + Acetaldehyde (R01066, EC 4.1.2.4). Catalysed by deoxyribose-phosphate aldolase: CO695_01805, CO695_02240.
- Deoxyribose <=> 2-Deoxy-D-ribose 5-phosphate. 2-Deoxy-D-ribose 5-phosphate + ADP <=> Deoxyribose + ATP (R02750, EC 2.7.1.15, 2.7.1.229). Catalysed by ribokinase: rbsK, CO695_04445.

Modules complete in this genome
- Pentose phosphate pathway (Pentose phosphate cycle) (M00004)
- PRPP biosynthesis, ribose-5P => PRPP (M00005)
- Pentose phosphate pathway, oxidative phase, glucose-6P => ribulose-5P (M00006)
- Pentose phosphate pathway, non-oxidative phase, fructose-6P => ribose-5P (M00007)
- Entner-Doudoroff pathway, glucose-6P => glyceraldehyde-3P + pyruvate (M00008)
